Organism: Globicatella sanguinis UMB0514, genome GCF_002847845.2 (Bacilli); 8 of 12 orthologous groups of one pathway present.

- MetL1, Aspartate kinase (COG0527; EC 2.7.2.4): CYJ72_RS08745 (WP_101813605.1, 454 aa)
  L-aspartate + ATP = 4-phospho-L-aspartate + ADP
- Asd, Aspartate-semialdehyde dehydrogenase (COG0136; EC 1.2.1.11): CYJ72_RS00210 (WP_284630006.1, 328 aa)
  L-aspartate 4-semialdehyde + phosphate + NADP(+) = 4-phospho-L-aspartate + NADPH + H(+)
- DapA, 4-hydroxy-tetrahydrodipicolinate synthase (COG0329; EC 4.3.3.7): CYJ72_RS00220 (WP_284630009.1, 298 aa), CYJ72_RS03335 (WP_066126415.1, 303 aa), CYJ72_RS09975 (WP_101813131.1, 303 aa)
  L-aspartate 4-semialdehyde + pyruvate = (2S,4S)-4-hydroxy-2,3,4,5-tetrahydrodipicolinate + H2O + H(+)
- DapB, 4-hydroxy-tetrahydrodipicolinate reductase (COG0289; EC 1.17.1.8): CYJ72_RS00225 (WP_284630011.1, 257 aa)
  (1) (S)-2,3,4,5-tetrahydrodipicolinate + NAD(+) + H2O = (2S,4S)-4-hydroxy-2,3,4,5-tetrahydrodipicolinate + NADH + H(+). (2) (S)-2,3,4,5-tetrahydrodipicolinate + NADP(+) + H2O = (2S,4S)-4-hydroxy-2,3,4,5-tetrahydrodipicolinate + NADPH + H(+)
- AbgB, N-acetyldiaminopimelate deacetylase (COG1473; EC 3.5.1.47): CYJ72_RS00340 (WP_284630040.1, 391 aa), CYJ72_RS03250 (WP_066126482.1, 393 aa), CYJ72_RS03255 (WP_101814060.1, 393 aa), CYJ72_RS04235 (WP_284630658.1, 393 aa)
  N-acetyl-(2S,6S)-2,6-diaminopimelate + H2O = (2S,6S)-2,6-diaminopimelate + acetate
- LysA, Diaminopimelate decarboxylase (COG0019; EC 4.1.1.20): CYJ72_RS00215 (WP_284630007.1, 431 aa), CYJ72_RS03150 (WP_284630873.1, 379 aa)
  meso-2,6-diaminopimelate + H(+) = L-lysine + CO2
- ARO8, 2-aminoadipate aminotransferase (COG1167; EC 2.6.1.39): CYJ72_RS04180 (WP_284630643.1, 462 aa)
  L-2-aminoadipate + 2-oxoglutarate = 2-oxoadipate + L-glutamate
- Saccharopine reductase, EC 1.5.1.10 (COG1748): CYJ72_RS03155 (WP_284630411.1, 399 aa)
Not found in this genome: DapD (COG2171), DapF (COG0253), LysX (COG0189), Lys2b (COG3320)

Pathway or system: Lysine biosynthesis.
